Mitochondrial pyruvate metabolism

Organism: Nelumbo nucifera
Source: Plant Reactome R-NNU-1119351; GO: pyruvate catabolic process (GO:0042867)

Inferred computationally, by protein orthology, from the curated rice pathway; names of forms and residue numbers follow that pathway's proteins.

Part of: Generation of precursor metabolites and energy

Steps:

Step 1: pyruvate + CoA-SH + NAD+ => acetyl-CoA + CO2 + NADH + H+
Inputs: PYR + CoA-SH + NAD+
Outputs: Ac-CoA + CO2 + NADH + H+
Takes place in: mitochondrial matrix
Enzyme or catalyst: PDH complex, obsolete pyruvate dehydrogenase activity
Where:
  PYR = pyruvate
  CoA-SH = coenzyme A(4-)
  Ac-CoA = acetyl-CoA(4-)
  PDH complex = complex of 12 LPD E3:FAD complex, 20 PDH E1 heterotetramer, 20 PDH E2 trimer
  LPD E3:FAD complex = complex of FAD, LPDE3
  LPDE3 = any of Homologues of LPDE3-1 (LOC_OS01G22520.1), Homologues of LPDE3-2 (LOC_OS05G06750.1)
  Homologues of LPDE3-1 (LOC_OS01G22520.1) = any of LPDE3-1 (LOC_OS01G22520.1) (NNU_24547-RA), LPDE3-1 (LOC_OS01G22520.1) (NNU_24543-RA)
  Homologues of LPDE3-2 (LOC_OS05G06750.1) = any of LPDE3-2 (LOC_OS05G06750.1) (NNU_24547-RA), LPDE3-2 (LOC_OS05G06750.1) (NNU_24543-RA)
  PDH E1 heterotetramer = complex of 2 Ghost homologue of PDHE1A, 2 Ghost homologue of PDHE1B, 2 FAD
  PDH E2 trimer = complex of 3 Ghost homologue of PDHE2
Leads on, in another pathway, to: oxaloacetate + acetyl-CoA + H2O => citrate + CoA-SH (in TCA cycle (plant))

Participating genes (2): NNU_24543-RA, NNU_24547-RA